# A6IUC4
Organism: Rattus norvegicus (translated from human by orthology)
Evidence: text mining, prediction, high-throughput screens or automatic expansion of pathway diagrams; not curated as such by hand
Identifier: A6IUC4

Text-mined or predicted regulation:
- A0A8I5ZMQ8 regulates transcription of A6IUC4 [PAZAR, DoRothEA confidence D; PMID 21795385]
- E2f4 regulates transcription of A6IUC4 [PAZAR, DoRothEA confidence D; PMID 21247883]
- Ets1 regulates transcription of A6IUC4 [PAZAR, DoRothEA confidence D; PMID 20019798]
- Hnf4a regulates transcription of A6IUC4 [PAZAR, DoRothEA confidence D; PMID 21646355]
- Mitf regulates transcription of A6IUC4 [PAZAR, DoRothEA confidence D; PMID 21258399]
- Transcription factors without a cited paper, each regulates transcription of A6IUC4: A0A0G2K7Q3, A6HRJ3, A6HTZ6, A6K4S7, A6KIC0, Bhlhe40, Cux1, Foxp2, Hbp1, Irf2, Mbd1, Nr2f6, Prdm14, Rara, Tgif2, Zhx2 [ReMap, DoRothEA confidence D]; A6IHU9 [HOCOMOCO, JASPAR, PAZAR, DoRothEA confidence C]; Cebpd, Etv4 [HOCOMOCO, ReMap, DoRothEA confidence C]; Egr1 [HOCOMOCO, PAZAR, DoRothEA confidence C]; Esr1, Fos, Foxa1, Tfap2c [PAZAR, DoRothEA confidence D]; Runx1 [JASPAR, PAZAR, DoRothEA confidence C]